Target: RSAD1
Organism: Homo sapiens
Evidence: text mining, prediction, high-throughput screens or automatic expansion of pathway diagrams; not curated as such by hand
Identifier: Q9HA92
Protein name: Radical S-adenosyl methionine domain-containing protein 1, mitochondrial

Text-mined or predicted regulation:
- Transcription factors without a cited paper, each regulates transcription of RSAD1: CTCF [ENCODE-proximal, HOCOMOCO, PAZAR, DoRothEA confidence C]; CTCFL, E2F1, RAD21 [ENCODE-proximal]; E2F4, EGR1, ETS1, FOS, FOXP1, GATA3, HNF4A, MITF, STAT1, TFAP2C [PAZAR, DoRothEA confidence D]; MBD1 [ARACNe-GTEx, ReMap, DoRothEA confidence C]; TEAD2 [ReMap, DoRothEA confidence D]

Intercellular roles and location: intracellular